Organism: Oryza sativa Japonica Group

Ligands in cell-cell communication lists:
1. Q7XPW9: listed by PlantPhoneDB; from orthologs

Receptor: Q7XU16